One subsystem of ecModel_batch_improved (Yeast-Species-GEMs, ec_Tetrapisispora_blattae_GEM), a genome-scale metabolic model of Henningerozyma blattae: 475 reactions and 198 genes (part 3 of 3).

321. isocitrate dehydrogenase (No2)
   4.7646e-06 prot_I2GWT9 [cytoplasm] + pmet_r_2131 [mitochondrion] → 2-oxoglutarate [mitochondrion] + CO2 [mitochondrion] + NADPH [mitochondrion]
   Genes: I2GWT9_TETBL

322. N-acteylglutamate synthase (reversible) (arm)
   CoA + H+ + N-acetyl-L-glutamate → pmet_r_0761_REV  (mitochondrion)
   Genes: I2H126_TETBL or I2H0J2_TETBL

323. N-acteylglutamate synthase (reversible) (No1)
   1.1273e-06 prot_I2H126 [cytoplasm] + pmet_r_0761_REV [mitochondrion] → acetyl-CoA [mitochondrion] + L-glutamate [mitochondrion]
   Genes: I2H126_TETBL

324. hydroxymethylglutaryl CoA synthase (No1)
   acetoacetyl-CoA [mitochondrion] + acetyl-CoA [mitochondrion] + H2O [mitochondrion] + 0.0041646 prot_I2H7E2 [cytoplasm] → 3-hydroxy-3-methylglutaryl-CoA [mitochondrion] + CoA [mitochondrion] + H+ [mitochondrion]
   Genes: I2H7E2_TETBL

325. ornithine transacetylase (No1)
   L-glutamate [mitochondrion] + N(2)-acetyl-L-ornithine [mitochondrion] + 1.1273e-06 prot_I2H0J2 [cytoplasm] → N-acetyl-L-glutamate [mitochondrion] + ornithine [mitochondrion]
   Genes: I2H0J2_TETBL

326. N-acteylglutamate synthase (reversible) (No2)
   1.1273e-06 prot_I2H0J2 [cytoplasm] + pmet_r_0761_REV [mitochondrion] → acetyl-CoA [mitochondrion] + L-glutamate [mitochondrion]
   Genes: I2H0J2_TETBL

327. N-acteylglutamate synthase (No2)
   pmet_r_0761 [mitochondrion] + 1.1273e-06 prot_I2H0J2 [cytoplasm] → CoA [mitochondrion] + H+ [mitochondrion] + N-acetyl-L-glutamate [mitochondrion]
   Genes: I2H0J2_TETBL

328. valine transaminase, mitochondiral (No2)
   2.2474e-07 prot_I2GXJ8 [cytoplasm] + pmet_r_1088 [mitochondrion] → 3-methyl-2-oxobutanoate [mitochondrion] + L-glutamate [mitochondrion]
   Genes: I2GXJ8_TETBL

329. leucine transaminase (reversible) (No2)
   2.584e-07 prot_I2GXJ8 [cytoplasm] + pmet_r_0700_REV [mitochondrion] → 2-oxoglutarate [mitochondrion] + L-leucine [mitochondrion]
   Genes: I2GXJ8_TETBL

330. leucine transaminase (No2)
   3.0933e-07 prot_I2GXJ8 [cytoplasm] + pmet_r_0700 [mitochondrion] → 4-methyl-2-oxopentanoate [mitochondrion] + L-glutamate [mitochondrion]
   Genes: I2GXJ8_TETBL

331. isoleucine transaminase (reversible) (No2)
   2.584e-07 prot_I2GXJ8 [cytoplasm] + pmet_r_0664_REV [mitochondrion] → 2-oxoglutarate [mitochondrion] + L-isoleucine [mitochondrion]
   Genes: I2GXJ8_TETBL

332. isoleucine transaminase (No2)
   2.584e-07 prot_I2GXJ8 [cytoplasm] + pmet_r_0664 [mitochondrion] → (S)-3-methyl-2-oxopentanoate [mitochondrion] + L-glutamate [mitochondrion]
   Genes: I2GXJ8_TETBL

333. cis-aconitate(3-) to isocitrate (reversible) (arm)
   isocitrate → pmet_r_0280_REV  (mitochondrion)
   Genes: I2H0B0_TETBL or I2H9K6_TETBL

334. cis-aconitate(3-) to isocitrate (reversible) (No1)
   1.382e-10 prot_I2H0B0 [cytoplasm] + pmet_r_0280_REV [mitochondrion] → cis-aconitate [mitochondrion] + H2O [mitochondrion]
   Genes: I2H0B0_TETBL

335. citrate to cis-aconitate(3-) (reversible) (arm)
   cis-aconitate + H2O → pmet_r_0302_REV  (mitochondrion)
   Genes: I2H0B0_TETBL or I2H9K6_TETBL

336. citrate to cis-aconitate(3-) (reversible) (No1)
   1.382e-10 prot_I2H0B0 [cytoplasm] + pmet_r_0302_REV [mitochondrion] → citrate [mitochondrion]
   Genes: I2H0B0_TETBL

337. citrate to cis-aconitate(3-) (reversible) (No2)
   1.382e-10 prot_I2H9K6 [cytoplasm] + pmet_r_0302_REV [mitochondrion] → citrate [mitochondrion]
   Genes: I2H9K6_TETBL

338. cis-aconitate(3-) to isocitrate (reversible) (No2)
   1.382e-10 prot_I2H9K6 [cytoplasm] + pmet_r_0280_REV [mitochondrion] → cis-aconitate [mitochondrion] + H2O [mitochondrion]
   Genes: I2H9K6_TETBL

339. cis-aconitate(3-) to isocitrate (No2)
   pmet_r_0280 [mitochondrion] + 1.382e-10 prot_I2H9K6 [cytoplasm] → isocitrate [mitochondrion]
   Genes: I2H9K6_TETBL

340. citrate to cis-aconitate(3-) (No2)
   1.382e-10 prot_I2H9K6 [cytoplasm] + pmet_r_0302 [mitochondrion] → cis-aconitate [mitochondrion] + H2O [mitochondrion]
   Genes: I2H9K6_TETBL

341. acetyl-CoA synthetase (No2)
   4.1708e-06 prot_I2H431 [cytoplasm] + pmet_r_0113 [mitochondrion] → acetyl-CoA [mitochondrion] + AMP [mitochondrion] + diphosphate [mitochondrion]
   Genes: I2H431_TETBL

342. aldehyde dehydrogenase (indole-3-acetaldehyde, NAD), EC 1.2.1.5
   H2O + indol-3-ylacetaldehyde + NAD → 2 H+ + indole-3-acetate + NADH  (mitochondrion)
   Genes: I2H5S2_TETBL

343. aldehyde dehydrogenase (isoamyl alcohol, NAD), EC 1.1.1.1
   3-methylbutanal + H+ + NADH → isoamylol + NAD  (mitochondrion)
   Genes: I2H4U6_TETBL or I2H8S2_TETBL or I2H4U6_TETBL

344. aldehyde dehydrogenase (isobutyl alcohol, NAD), EC 1.1.1.1
   H+ + isobutyraldehyde + NADH → isobutanol + NAD  (mitochondrion)
   Genes: I2H4U6_TETBL or I2H8S2_TETBL or I2H4U6_TETBL

345. aldehyde dehydrogenase (tryptophol, NAD), EC 1.1.1.1
   H+ + indol-3-ylacetaldehyde + NADH → NAD + tryptophol  (mitochondrion)
   Genes: I2H4U6_TETBL or I2H8S2_TETBL or I2H4U6_TETBL

346. Aminobutyraldehyde dehydrogenase, EC 1.2.1.5
   4-aminobutanal + H2O + NAD → gamma-aminobutyrate + 2 H+ + NADH  (mitochondrion)
   Genes: I2H5S2_TETBL

347. C-5 sterol desaturase, EC 1.14.19.20
   episterol + H+ + NADPH + oxygen → ergosta-5,7,24(28)-trien-3beta-ol + 2 H2O + NADP(+)  (cytoplasm)
   Genes: I2H303_TETBL

348. C-22 sterol desaturase (NADP), EC 1.14.19.41
   ergosta-5,7,24(28)-trien-3beta-ol + H+ + NADPH + oxygen → ergosta-5,7,22,24(28)-tetraen-3beta-ol + 2 H2O + NADP(+)  (cytoplasm)
   Genes: I2H847_TETBL

349. C-s24 sterol reductase, EC 1.3.1.71
   ergosta-5,7,22,24(28)-tetraen-3beta-ol + H+ + NADPH → ergosterol + NADP(+)  (endoplasmic reticulum)
   Genes: I2H1F4_TETBL

350. catalase, EC 1.11.1.6
   2 hydrogen peroxide → 2 H2O + oxygen  (peroxisome)
   Genes: I2GUP3_TETBL

351. cysteine synthase, EC 2.5.1.47, 2.5.1.49
   hydrogen sulfide + O-acetyl-L-serine → acetate + H+ + L-cysteine  (cytoplasm)
   Genes: I2H1I5_TETBL

352. L-allo-threonine aldolase, EC 4.1.2.48
   L-allothreonine → acetaldehyde + L-glycine  (cytoplasm)
   Genes: I2H3C9_TETBL

353. L-threonine deaminase, EC 4.3.1.17, 4.3.1.19
   L-threonine → 2-oxobutanoate + ammonium  (cytoplasm)
   Genes: I2GVY3_TETBL

354. squalene epoxidase (NAD), EC 1.14.14.17
   H+ + NADH + oxygen + squalene → (S)-2,3-epoxysqualene + H2O + NAD  (endoplasmic reticulum)
   Genes: I2H1Z3_TETBL or I2H7Z7_TETBL

355. squalene epoxidase (NADP), EC 1.14.14.17
   H+ + NADPH + oxygen + squalene → (S)-2,3-epoxysqualene + H2O + NADP(+)  (endoplasmic reticulum)
   Genes: I2H1Z3_TETBL or I2H7Z7_TETBL

356. sulfate adenylyltransferase, EC 2.7.7.4
   ATP + H+ + sulphate → 5'-adenylyl sulfate + diphosphate  (cytoplasm)
   Genes: I2GZN6_TETBL

357. threonine aldolase, EC 4.1.2.48
   L-threonine → acetaldehyde + L-glycine  (cytoplasm)
   Genes: I2H3C9_TETBL

358. 3-oxoacyl-ACP reductase (3-hydroxybutanoyl-ACP), EC 1.1.1.100
   H+ + NADPH + acetoacetyl-ACP → NADP(+) + 3-hydroxybutanoyl-ACP  (mitochondrion)
   Genes: I2H6X6_TETBL

359. 3-oxoacyl-ACP reductase (3-hydroxyhexanoyl-ACP), EC 1.1.1.100
   H+ + NADPH + 3-oxo-hexanoyl-ACP → NADP(+) + 3-hydroxyhexanoyl-ACP  (mitochondrion)
   Genes: I2H6X6_TETBL

360. 3-oxoacyl-ACP reductase (3-hydroxyoctanoyl-ACP), EC 1.1.1.100
   H+ + NADPH + 3-oxo-octanoyl-ACP → NADP(+) + 3-hydroxyoctanoyl-ACP  (mitochondrion)
   Genes: I2H6X6_TETBL

361. acetyl-CoA C-acyltransferase (acetyl-CoA), EC 2.3.1.16
   CoA + acetoacetyl-CoA → 2 acetyl-CoA  (peroxisome)
   Genes: I2H4D5_TETBL

362. acetyl-CoA C-acyltransferase (butanoyl-CoA), EC 2.3.1.16
   CoA + 3-oxohexanoyl-CoA → acetyl-CoA + butanoyl-CoA  (peroxisome)
   Genes: I2H4D5_TETBL

363. acetyl-CoA C-acyltransferase (hexanoyl-CoA), EC 2.3.1.16
   CoA + 3-oxooctanoyl-CoA → acetyl-CoA + hexanoyl-CoA  (peroxisome)
   Genes: I2H4D5_TETBL

364. acetyl-CoA C-acyltransferase (stearoyl-CoA), EC 2.3.1.16
   CoA + 3-oxoicosanoyl-CoA → acetyl-CoA + stearoyl-CoA  (peroxisome)
   Genes: I2H4D5_TETBL

365. acetyl-CoA C-acyltransferase (icosanoyl-CoA), EC 2.3.1.16
   CoA + 3-oxodocosanoyl-CoA → acetyl-CoA + icosanoyl-CoA  (peroxisome)
   Genes: I2H4D5_TETBL

366. acetyl-CoA C-acyltransferase (docosanoyl-CoA), EC 2.3.1.16
   CoA + 3-oxotetracosanoyl-CoA → acetyl-CoA + docosanoyl-CoA  (peroxisome)
   Genes: I2H4D5_TETBL

367. acetyl-CoA C-acyltransferase (cis-tetradec-7-enoyl-CoA), EC 2.3.1.16
   CoA + 3-oxo-cis-hexadec-9-enoyl-CoA → acetyl-CoA + cis-tetradec-7-enoyl-CoA  (peroxisome)
   Genes: I2H4D5_TETBL

368. acetyl-CoA C-acyltransferase (cis-dodec-5-enoyl-CoA), EC 2.3.1.16
   CoA + 3-oxo-cis-tetradec-7-enoyl-CoA → acetyl-CoA + cis-dodec-5-enoyl-CoA  (peroxisome)
   Genes: I2H4D5_TETBL

369. acetyl-CoA C-acyltransferase (cis-dec-3-enoyl-CoA), EC 2.3.1.16
   CoA + 3-oxo-cis-dodec-5-enoyl-CoA → acetyl-CoA + cis-dec-3-enoyl-CoA  (peroxisome)
   Genes: I2H4D5_TETBL

370. acetyl-CoA C-acyltransferase (cis-hexadec-7-enoyl-CoA), EC 2.3.1.16
   CoA + 3-oxo-cis-octadec-9-enoyl-CoA → acetyl-CoA + cis-hexadec-7-enoyl-CoA  (peroxisome)
   Genes: I2H4D5_TETBL

371. acetyl-CoA C-acyltransferase (cis-tetradec-5-enoyl-CoA), EC 2.3.1.16
   CoA + 3-oxo-cis-hexadec-7-enoyl-CoA → acetyl-CoA + cis-tetradec-5-enoyl-CoA  (peroxisome)
   Genes: I2H4D5_TETBL

372. acetyl-CoA C-acyltransferase (cis-dodec-3-enoyl-CoA), EC 2.3.1.16
   CoA + 3-oxo-cis-tetradec-5-enoyl-CoA → acetyl-CoA + cis-dodec-3-enoyl-CoA  (peroxisome)
   Genes: I2H4D5_TETBL

373. 2-deoxy-D-arabino-heptulosonate 7-phosphate synthetase (arm)
   D-erythrose 4-phosphate + H2O + phosphoenolpyruvate → pmet_r_0020  (mitochondrion)
   Genes: I2H4K9_TETBL or I2GV31_TETBL

374. 2-deoxy-D-arabino-heptulosonate 7-phosphate synthetase (No1)
   pmet_r_0020 [mitochondrion] + 2.3742e-05 prot_I2H4K9 [cytoplasm] → 7-phospho-2-dehydro-3-deoxy-D-arabino-heptonic acid [mitochondrion] + phosphate [mitochondrion]
   Genes: I2H4K9_TETBL

375. 2-deoxy-D-arabino-heptulosonate 7-phosphate synthetase (No2)
   pmet_r_0020 [mitochondrion] + 2.3742e-05 prot_I2GV31 [cytoplasm] → 7-phospho-2-dehydro-3-deoxy-D-arabino-heptonic acid [mitochondrion] + phosphate [mitochondrion]
   Genes: I2GV31_TETBL

376. 2-oxo-4-methyl-3-carboxypentanoate decarboxylation (arm)
   (2S)-2-isopropyl-3-oxosuccinate + H+ → pmet_r_0029  (cytoplasm)
   Genes: I2H598_TETBL or I2GXJ8_TETBL

377. 2-oxo-4-methyl-3-carboxypentanoate decarboxylation (No1)
   2.2474e-07 prot_I2H598 + pmet_r_0029 → 4-methyl-2-oxopentanoate + CO2  (cytoplasm)
   Genes: I2H598_TETBL

378. 2-oxo-4-methyl-3-carboxypentanoate decarboxylation (No2)
   2.2474e-07 prot_I2GXJ8 + pmet_r_0029 → 4-methyl-2-oxopentanoate + CO2  (cytoplasm)
   Genes: I2GXJ8_TETBL

379. 2-oxo-4-methyl-3-carboxypentanoate decarboxylation (arm)
   (2S)-2-isopropyl-3-oxosuccinate + H+ → pmet_r_0030  (mitochondrion)
   Genes: I2H598_TETBL or I2GXJ8_TETBL

380. 2-oxo-4-methyl-3-carboxypentanoate decarboxylation (No1)
   2.2474e-07 prot_I2H598 [cytoplasm] + pmet_r_0030 [mitochondrion] → 4-methyl-2-oxopentanoate [mitochondrion] + CO2 [mitochondrion]
   Genes: I2H598_TETBL

381. 2-oxo-4-methyl-3-carboxypentanoate decarboxylation (No2)
   2.2474e-07 prot_I2GXJ8 [cytoplasm] + pmet_r_0030 [mitochondrion] → 4-methyl-2-oxopentanoate [mitochondrion] + CO2 [mitochondrion]
   Genes: I2GXJ8_TETBL

382. acetolactate synthase (arm)
   H+ + 2 pyruvate → pmet_r_0097  (mitochondrion)
   Genes: (I2H3M6_TETBL and I2H8U8_TETBL) or I2H8U8_TETBL

383. acetolactate synthase (No1)
   3.4507e-05 prot_I2H3M6 [cytoplasm] + 3.4507e-05 prot_I2H8U8 [cytoplasm] + pmet_r_0097 [mitochondrion] → 2-acetyllactic acid [mitochondrion] + CO2 [mitochondrion]
   Genes: I2H3M6_TETBL and I2H8U8_TETBL

384. acetohydroxy acid isomeroreductase (No1)
   2-acetyllactic acid [mitochondrion] + H+ [mitochondrion] + NADPH [mitochondrion] + 0.00039683 prot_I2GWX5 [cytoplasm] → (R)-2,3-dihydroxy-3-methylbutanoate [mitochondrion] + NADP(+) [mitochondrion]
   Genes: I2GWX5_TETBL

385. dihydroxy-acid dehydratase (2,3-dihydroxy-3-methylbutanoate), EC 4.2.1.9
   (R)-2,3-dihydroxy-3-methylbutanoate → 3-methyl-2-oxobutanoate + H2O  (mitochondrion)
   Genes: I2H820_TETBL

386. acetolactate synthase (No2)
   3.4507e-05 prot_I2H8U8 [cytoplasm] + pmet_r_0097 [mitochondrion] → 2-acetyllactic acid [mitochondrion] + CO2 [mitochondrion]
   Genes: I2H8U8_TETBL

387. acetyl-CoA synthetase nuclear (arm)
   acetate + ATP + CoA → pmet_r_0114  (nucleus)
   Genes: I2H7P1_TETBL or I2H431_TETBL

388. acetyl-CoA synthetase nuclear (No1)
   4.1708e-06 prot_I2H7P1 [cytoplasm] + pmet_r_0114 [nucleus] → acetyl-CoA [nucleus] + AMP [nucleus] + diphosphate [nucleus]
   Genes: I2H7P1_TETBL

389. homocitrate synthase, EC 2.3.3.14
   2-oxoglutarate + acetyl-CoA + H2O → CoA + H+ + homocitrate  (nucleus)
   Genes: I2GW85_TETBL

390. acetyl-CoA synthetase nuclear (No2)
   4.1708e-06 prot_I2H431 [cytoplasm] + pmet_r_0114 [nucleus] → acetyl-CoA [nucleus] + AMP [nucleus] + diphosphate [nucleus]
   Genes: I2H431_TETBL

391. adenylate kinase (arm)
   AMP + ATP → pmet_r_0148  (cytoplasm)
   Genes: I2H411_TETBL or I2H967_TETBL

392. adenylate kinase (No1)
   pmet_r_0148 + 5.5556e-06 prot_I2H411 → 2 ADP  (cytoplasm)
   Genes: I2H411_TETBL

393. adenylate kinase (No2)
   pmet_r_0148 + 5.5556e-06 prot_I2H967 → 2 ADP  (cytoplasm)
   Genes: I2H967_TETBL

394. adenylate kinase (No1)
   AMP [mitochondrion] + ATP [mitochondrion] + 2.3742e-06 prot_I2H6B7 [cytoplasm] → 2 ADP [mitochondrion]
   Genes: I2H6B7_TETBL

395. adenylate kinase (GTP) (No1)
   AMP [mitochondrion] + GTP [mitochondrion] + 2.3742e-06 prot_I2H6B7 [cytoplasm] → ADP [mitochondrion] + GDP [mitochondrion]
   Genes: I2H6B7_TETBL

396. aldehyde dehydrogenase (2-phenylethanol, NAD) (arm)
   H+ + NADH + phenylacetaldehyde → pmet_r_0169  (cytoplasm)
   Genes: I2H4U6_TETBL or I2H8S2_TETBL or I2H4U6_TETBL or I2H3Z8_TETBL

397. aldehyde dehydrogenase (2-phenylethanol, NAD) (No1)
   8.0515e-06 prot_I2H4U6 + pmet_r_0169 → 2-phenylethanol + NAD  (cytoplasm)
   Genes: I2H4U6_TETBL

398. aldehyde dehydrogenase (2-phenylethanol, NAD) (No2)
   8.0515e-06 prot_I2H8S2 + pmet_r_0169 → 2-phenylethanol + NAD  (cytoplasm)
   Genes: I2H8S2_TETBL

399. aldehyde dehydrogenase (2-phenylethanol, NAD) (No3)
   8.0515e-06 prot_I2H3Z8 + pmet_r_0169 → 2-phenylethanol + NAD  (cytoplasm)
   Genes: I2H4U6_TETBL

400. formaldehyde dehydrogenase (No1)
   formaldehyde + glutathione + NAD + 3.1458e-06 prot_I2H3Z8 → H+ + NADH + S-formylglutathione  (cytoplasm)
   Genes: I2H3Z8_TETBL

401. hexokinase (D-fructose:ATP) (arm)
   ATP + D-fructose → pmet_r_0533  (cytoplasm)
   Genes: I2H3X2_TETBL or I2H9F5_TETBL or I2GZA4_TETBL

402. hexokinase (D-fructose:ATP) (No1)
   pmet_r_0533 + 4.9781e-06 prot_I2H3X2 → ADP + D-fructose 6-phosphate + H+  (cytoplasm)
   Genes: I2H3X2_TETBL

403. hexokinase (D-fructose:ATP) (No2)
   pmet_r_0533 + 4.9781e-06 prot_I2H9F5 → ADP + D-fructose 6-phosphate + H+  (cytoplasm)
   Genes: I2H9F5_TETBL

404. hexokinase (D-fructose:ATP) (No3)
   pmet_r_0533 + 4.9781e-06 prot_I2GZA4 → ADP + D-fructose 6-phosphate + H+  (cytoplasm)
   Genes: I2GZA4_TETBL

405. hexokinase (D-glucose:ATP) (arm)
   ATP + D-glucose → pmet_r_0534  (cytoplasm)
   Genes: I2GWP2_TETBL or I2H3X2_TETBL or I2H9F5_TETBL or I2GZA4_TETBL or I2GVZ6_TETBL

406. hexokinase (D-glucose:ATP) (No1)
   pmet_r_0534 + 4.9781e-06 prot_I2GWP2 → ADP + D-glucose 6-phosphate + H+  (cytoplasm)
   Genes: I2GWP2_TETBL

407. hexokinase (D-glucose:ATP) (No2)
   4.9781e-06 prot_I2H3X2 + pmet_r_0534 → ADP + D-glucose 6-phosphate + H+  (cytoplasm)
   Genes: I2H3X2_TETBL

408. hexokinase (D-glucose:ATP) (No3)
   4.9781e-06 prot_I2H9F5 + pmet_r_0534 → ADP + D-glucose 6-phosphate + H+  (cytoplasm)
   Genes: I2H9F5_TETBL

409. hexokinase (D-glucose:ATP) (No4)
   4.9781e-06 prot_I2GZA4 + pmet_r_0534 → ADP + D-glucose 6-phosphate + H+  (cytoplasm)
   Genes: I2GZA4_TETBL

410. hexokinase (D-glucose:ATP) (No5)
   pmet_r_0534 + 4.9781e-06 prot_I2GVZ6 → ADP + D-glucose 6-phosphate + H+  (cytoplasm)
   Genes: I2GVZ6_TETBL

411. hexokinase (D-mannose:ATP) (arm)
   ATP + D-mannose → pmet_r_0535  (cytoplasm)
   Genes: I2H3X2_TETBL or I2H9F5_TETBL or I2GZA4_TETBL

412. hexokinase (D-mannose:ATP) (No1)
   4.9781e-06 prot_I2H3X2 + pmet_r_0535 → ADP + D-mannose 6-phosphate + H+  (cytoplasm)
   Genes: I2H3X2_TETBL

413. hexokinase (D-mannose:ATP) (No2)
   4.9781e-06 prot_I2H9F5 + pmet_r_0535 → ADP + D-mannose 6-phosphate + H+  (cytoplasm)
   Genes: I2H9F5_TETBL

414. hexokinase (D-mannose:ATP) (No3)
   4.9781e-06 prot_I2GZA4 + pmet_r_0535 → ADP + D-mannose 6-phosphate + H+  (cytoplasm)
   Genes: I2GZA4_TETBL

415. isocitrate dehydrogenase (NADP+), peroxisomal (arm)
   isocitrate + NADP(+) → pmet_r_0661  (peroxisome)
   Genes: I2H0P2_TETBL or I2GWT9_TETBL

416. isocitrate dehydrogenase (NADP+), peroxisomal (No1)
   4.7646e-06 prot_I2H0P2 [cytoplasm] + pmet_r_0661 [peroxisome] → 2-oxoglutarate [peroxisome] + CO2 [peroxisome] + NADPH [peroxisome]
   Genes: I2H0P2_TETBL

417. aspartate transaminase (No1)
   2-oxoglutarate [peroxisome] + L-aspartate [peroxisome] + 8.6266e-07 prot_I2H048 [cytoplasm] → L-glutamate [peroxisome] + oxaloacetate [peroxisome]
   Genes: I2H048_TETBL

418. tyrosine transaminase (No1)
   3-(4-hydroxyphenyl)pyruvate [peroxisome] + L-glutamate [peroxisome] + 1.9841e-05 prot_I2H048 [cytoplasm] → 2-oxoglutarate [peroxisome] + L-tyrosine [peroxisome]
   Genes: I2H048_TETBL

419. L-erythro-4-hydroxyglutamate:2-oxoglutarate aminotransferase (No1)
   2-oxoglutarate [peroxisome] + erythro-4-hydroxy-L-glutamic acid [peroxisome] + 8.6266e-07 prot_I2H048 [cytoplasm] → 4-hydroxy-2-oxoglutarate [peroxisome] + L-glutamate [peroxisome]
   Genes: I2H048_TETBL

420. aspartate transaminase (reversible) (No1)
   L-glutamate [peroxisome] + oxaloacetate [peroxisome] + 4.8393e-07 prot_I2H048 [cytoplasm] → 2-oxoglutarate [peroxisome] + L-aspartate [peroxisome]
   Genes: I2H048_TETBL

421. malate dehydrogenase, peroxisomal (reversible) (No1)
   H+ [peroxisome] + NADH [peroxisome] + oxaloacetate [peroxisome] + 6.101e-08 prot_I2H037 [cytoplasm] → (S)-malate [peroxisome] + NAD [peroxisome]
   Genes: I2H037_TETBL

422. malate dehydrogenase, peroxisomal (No1)
   (S)-malate [peroxisome] + NAD [peroxisome] + 1.5432e-05 prot_I2H037 [cytoplasm] → H+ [peroxisome] + NADH [peroxisome] + oxaloacetate [peroxisome]
   Genes: I2H037_TETBL

423. isocitrate dehydrogenase (NADP+), peroxisomal (No2)
   4.7646e-06 prot_I2GWT9 [cytoplasm] + pmet_r_0661 [peroxisome] → 2-oxoglutarate [peroxisome] + CO2 [peroxisome] + NADPH [peroxisome]
   Genes: I2GWT9_TETBL

424. L-hydroxyproline reductase (NADP) (No1)
   1-pyrroline-3-hydroxy-5-carboxylic acid + 2 H+ + NADPH + 4.0026e-07 prot_I2H626 → L-proline + NADP(+)  (cytoplasm)
   Genes: I2H626_TETBL

425. L-threonine deaminase (No1)
   L-threonine [mitochondrion] + 9.6787e-07 prot_I2H1Q1 [cytoplasm] → 2-oxobutanoate [mitochondrion] + ammonium [mitochondrion]
   Genes: I2H1Q1_TETBL

426. 2-aceto-2-hydroxybutanoate synthase (arm)
   2-oxobutanoate + H+ + pyruvate → pmet_r_0016  (mitochondrion)
   Genes: (I2H3M6_TETBL and I2H8U8_TETBL) or I2H8U8_TETBL

427. 2-aceto-2-hydroxybutanoate synthase (No1)
   pmet_r_0016 [mitochondrion] + 1.7253e-05 prot_I2H3M6 [cytoplasm] + 1.7253e-05 prot_I2H8U8 [cytoplasm] → (S)-2-acetyl-2-hydroxybutanoate [mitochondrion] + CO2 [mitochondrion]
   Genes: I2H3M6_TETBL and I2H8U8_TETBL

428. ketol-acid reductoisomerase (2-aceto-2-hydroxybutanoate) (No1)
   (S)-2-acetyl-2-hydroxybutanoate [mitochondrion] + H+ [mitochondrion] + NADPH [mitochondrion] + 0.00039683 prot_I2GWX5 [cytoplasm] → (2R,3R)-2,3-dihydroxy-3-methylpentanoate [mitochondrion] + NADP(+) [mitochondrion]
   Genes: I2GWX5_TETBL

429. dihydroxy-acid dehydratase (2,3-dihydroxy-3-methylpentanoate), EC 4.2.1.9
   (2R,3R)-2,3-dihydroxy-3-methylpentanoate → (S)-3-methyl-2-oxopentanoate + H2O  (mitochondrion)
   Genes: I2H820_TETBL

430. 2-aceto-2-hydroxybutanoate synthase (No2)
   pmet_r_0016 [mitochondrion] + 1.7253e-05 prot_I2H8U8 [cytoplasm] → (S)-2-acetyl-2-hydroxybutanoate [mitochondrion] + CO2 [mitochondrion]
   Genes: I2H8U8_TETBL

431. lanosterol synthase (No1)
   (S)-2,3-epoxysqualene + 7.6947e-07 prot_I2GVG0 → lanosterol  (cytoplasm)
   Genes: I2GVG0_TETBL

432. cytochrome P450 lanosterol 14-alpha-demethylase (NADP) (arm)
   2 H+ + lanosterol + 3 NADPH + 3 oxygen → pmet_r_0317  (cytoplasm)
   Genes: (I2H4N5_TETBL and I2H173_TETBL) or (I2H4N5_TETBL and I2GXF5_TETBL)

433. cytochrome P450 lanosterol 14-alpha-demethylase (NADP) (No1)
   pmet_r_0317 + 8.1699e-05 prot_I2H173 + 8.1699e-05 prot_I2H4N5 → 4,4-dimethyl-5alpha-cholesta-8,14,24-trien-3beta-ol + formate + 4 H2O + 3 NADP(+)  (cytoplasm)
   Genes: I2H4N5_TETBL and I2H173_TETBL

434. C-14 sterol reductase, EC 1.3.1.70
   4,4-dimethyl-5alpha-cholesta-8,14,24-trien-3beta-ol + H+ + NADPH → 14-demethyllanosterol + NADP(+)  (cytoplasm)
   Genes: I2GZU6_TETBL

435. C-4 sterol methyl oxidase (4,4-dimethylzymosterol), EC 1.14.13.72
   14-demethyllanosterol + 3 H+ + 3 NADPH + 3 oxygen → 4beta-methylzymosterol-4alpha-carboxylic acid + 4 H2O + 3 NADP(+)  (cytoplasm)
   Genes: I2H2V6_TETBL

436. C-3 sterol dehydrogenase (4-methylzymosterol), EC 1.1.1.170
   4beta-methylzymosterol-4alpha-carboxylic acid + NAD → 3-dehydro-4-methylzymosterol + CO2 + H+ + NADH  (cytoplasm)
   Genes: I2H4B8_TETBL

437. C-3 sterol keto reductase (4-methylzymosterol), EC 1.1.1.270
   3-dehydro-4-methylzymosterol + H+ + NADPH → 4alpha-methylzymosterol + NADP(+)  (cytoplasm)
   Genes: I2H3E6_TETBL

438. C-4 methyl sterol oxidase, EC 1.14.13.72
   4alpha-methylzymosterol + H+ + NADPH + oxygen → H2O + NADP(+) + zymosterol intermediate 1a  (cytoplasm)
   Genes: I2H2V6_TETBL

439. C-4 methyl sterol oxidase, EC 1.14.13.72
   H+ + NADPH + oxygen + zymosterol intermediate 1a → 2 H2O + NADP(+) + zymosterol intermediate 1b  (cytoplasm)
   Genes: I2H2V6_TETBL

440. C-4 methyl sterol oxidase, EC 1.14.13.72
   H+ + NADPH + oxygen + zymosterol intermediate 1b → H2O + NADP(+) + zymosterol intermediate 1c  (cytoplasm)
   Genes: I2H2V6_TETBL

441. cytochrome P450 lanosterol 14-alpha-demethylase (NADP) (No2)
   pmet_r_0317 + 8.1699e-05 prot_I2H4N5 + 8.1699e-05 prot_I2GXF5 → 4,4-dimethyl-5alpha-cholesta-8,14,24-trien-3beta-ol + formate + 4 H2O + 3 NADP(+)  (cytoplasm)
   Genes: I2H4N5_TETBL and I2GXF5_TETBL

442. nucleoside diphosphate kinase (No1)
   ATP + dADP + 1.3323e-07 prot_I2GUT2 → ADP + dATP  (cytoplasm)
   Genes: I2GUT2_TETBL

443. nucleoside diphosphate kinase (No1)
   ATP + dCDP + 1.3323e-07 prot_I2GUT2 → ADP + dCTP  (cytoplasm)
   Genes: I2GUT2_TETBL

444. nucleoside diphosphate kinase (No1)
   ATP + dGDP + 1.3323e-07 prot_I2GUT2 → ADP + dGTP  (cytoplasm)
   Genes: I2GUT2_TETBL

445. nucleoside diphosphate kinase (No1)
   ATP + dTDP + 2.0886e-05 prot_I2GUT2 → ADP + dTTP  (cytoplasm)
   Genes: I2GUT2_TETBL

446. nucleoside diphosphate kinase (No1)
   ATP + GDP + 1.3323e-07 prot_I2GUT2 → ADP + GTP  (cytoplasm)
   Genes: I2GUT2_TETBL

447. nucleoside diphosphate kinase (No1)
   ATP + IDP + 1.3323e-07 prot_I2GUT2 → ADP + ITP  (cytoplasm)
   Genes: I2GUT2_TETBL

448. nucleoside-diphosphate kinase (ATP:UDP) (No1)
   ATP + UDP + 1.3323e-07 prot_I2GUT2 → ADP + UTP  (cytoplasm)
   Genes: I2GUT2_TETBL

449. proline oxidase (NAD) (No1)
   FAD [mitochondrion] + L-proline [mitochondrion] + 0.00015319 prot_I2H7Q0 [cytoplasm] → 1-pyrroline-5-carboxylate [mitochondrion] + FADH2 [mitochondrion]
   Genes: I2H7Q0_TETBL

450. pyrroline-5-carboxylate reductase (No1)
   1-pyrroline-5-carboxylate + 2 H+ + NADPH + 4.0026e-07 prot_I2H626 → L-proline + NADP(+)  (cytoplasm)
   Genes: I2H626_TETBL

451. pyruvate dehydrogenase (No1)
   CoA [mitochondrion] + NAD [mitochondrion] + pyruvate [mitochondrion] + 3.9739e-06 prot_I2H308 [cytoplasm] + 3.9739e-06 prot_I2GXC8 [cytoplasm] + 3.9739e-06 prot_I2GZN5 [cytoplasm] + 3.9739e-06 prot_I2H6C2 [cytoplasm] + 3.9739e-06 prot_I2H752 [cytoplasm] → acetyl-CoA [mitochondrion] + CO2 [mitochondrion] + NADH [mitochondrion]
   Genes: I2GXC8_TETBL and I2H6C2_TETBL and I2H308_TETBL and I2GZN5_TETBL and I2H752_TETBL

452. tetrahydrofolate aminomethyltransferase (No1)
   5,10-methenyl-THF [mitochondrion] + H2O [mitochondrion] + 3.0899e-07 prot_I2H308 [cytoplasm] + 3.0899e-07 prot_I2H426 [cytoplasm] + 3.0899e-07 prot_I2H6V4 [cytoplasm] + 3.0899e-07 prot_I2H784 [cytoplasm] → 5-formyltetrahydrofolic acid [mitochondrion] + H+ [mitochondrion]
   Genes: I2H426_TETBL and I2H784_TETBL and I2H308_TETBL and I2H6V4_TETBL

453. adenylate kinase (GTP) (reversible) (No1)
   ADP [mitochondrion] + GDP [mitochondrion] + 2.3742e-06 prot_I2H6B7 [cytoplasm] → AMP [mitochondrion] + GTP [mitochondrion]
   Genes: I2H6B7_TETBL

454. malonyl-CoA-ACP transacylase, EC 2.3.1.39
   malonyl-CoA + ACP1 → carboxyacetyl-ACP + CoA  (mitochondrion)
   Genes: I2H550_TETBL and I2GYN9_TETBL

455. malonyl-CoA-ACP transacylase (reversible), EC 2.3.1.39
   carboxyacetyl-ACP + CoA → malonyl-CoA + ACP1  (mitochondrion)
   Genes: I2H550_TETBL and I2GYN9_TETBL

456. CAAX farnesyltransferase (No1)
   4-hydroxybenzoate + nonaprenyl diphosphate + 0.0023148 prot_I2GUR9 + 0.0023148 prot_I2H064 → diphosphate + 2 H+ + nonaprenyl 4-hydroxybenzoate  (cytoplasm)
   Genes: I2H064_TETBL and I2GUR9_TETBL

457. CAAX farnesyltransferase (reversible) (No1)
   diphosphate + 2 H+ + nonaprenyl 4-hydroxybenzoate + 0.0023148 prot_I2GUR9 + 0.0023148 prot_I2H064 → 4-hydroxybenzoate + nonaprenyl diphosphate  (cytoplasm)
   Genes: I2H064_TETBL and I2GUR9_TETBL

458. citrate to cis-aconitate(3-), cytoplasmic (arm)
   citrate → pmet_r_0303  (cytoplasm)
   Genes: I2H0B0_TETBL or I2H9K6_TETBL

459. citrate to cis-aconitate(3-), cytoplasmic (No1)
   1.382e-10 prot_I2H0B0 + pmet_r_0303 → cis-aconitate + H2O  (cytoplasm)
   Genes: I2H0B0_TETBL

460. cis-aconitate(3-) to isocitrate (arm)
   cis-aconitate + H2O → pmet_r_2305  (cytoplasm)
   Genes: I2H0B0_TETBL or I2H9K6_TETBL

461. cis-aconitate(3-) to isocitrate (No1)
   1.382e-10 prot_I2H0B0 + pmet_r_2305 → isocitrate  (cytoplasm)
   Genes: I2H0B0_TETBL

462. cis-aconitate(3-) to isocitrate (reversible) (arm)
   isocitrate → pmet_r_2305_REV  (cytoplasm)
   Genes: I2H0B0_TETBL or I2H9K6_TETBL

463. cis-aconitate(3-) to isocitrate (reversible) (No1)
   1.382e-10 prot_I2H0B0 + pmet_r_2305_REV → cis-aconitate + H2O  (cytoplasm)
   Genes: I2H0B0_TETBL

464. citrate to cis-aconitate(3-), cytoplasmic (reversible) (arm)
   cis-aconitate + H2O → pmet_r_0303_REV  (cytoplasm)
   Genes: I2H0B0_TETBL or I2H9K6_TETBL

465. citrate to cis-aconitate(3-), cytoplasmic (reversible) (No1)
   1.382e-10 prot_I2H0B0 + pmet_r_0303_REV → citrate  (cytoplasm)
   Genes: I2H0B0_TETBL

466. citrate to cis-aconitate(3-), cytoplasmic (reversible) (No2)
   1.382e-10 prot_I2H9K6 + pmet_r_0303_REV → citrate  (cytoplasm)
   Genes: I2H9K6_TETBL

467. cis-aconitate(3-) to isocitrate (reversible) (No2)
   1.382e-10 prot_I2H9K6 + pmet_r_2305_REV → cis-aconitate + H2O  (cytoplasm)
   Genes: I2H9K6_TETBL

468. cis-aconitate(3-) to isocitrate (No2)
   1.382e-10 prot_I2H9K6 + pmet_r_2305 → isocitrate  (cytoplasm)
   Genes: I2H9K6_TETBL

469. citrate to cis-aconitate(3-), cytoplasmic (No2)
   1.382e-10 prot_I2H9K6 + pmet_r_0303 → cis-aconitate + H2O  (cytoplasm)
   Genes: I2H9K6_TETBL

470. itaconate-CoA ligase (ADP-forming) (No1)
   ATP [mitochondrion] + CoA [mitochondrion] + itaconate [mitochondrion] + 4.7241e-06 prot_I2GY62 [cytoplasm] + 4.7241e-06 prot_I2H247 [cytoplasm] → ADP [mitochondrion] + itaconyl-CoA [mitochondrion] + phosphate [mitochondrion]
   Genes: I2H247_TETBL and I2GY62_TETBL

471. itaconate-CoA ligase (ADP-forming) (reversible) (No1)
   ADP [mitochondrion] + itaconyl-CoA [mitochondrion] + phosphate [mitochondrion] + 1.2626e-05 prot_I2GY62 [cytoplasm] + 1.2626e-05 prot_I2H247 [cytoplasm] → ATP [mitochondrion] + CoA [mitochondrion] + itaconate [mitochondrion]
   Genes: I2H247_TETBL and I2GY62_TETBL

472. nucleoside diphosphate kinase (No1)
   ATP + dIDP + 1.3323e-07 prot_I2GUT2 → ADP + dITP  (cytoplasm)
   Genes: I2GUT2_TETBL

473. nucleoside diphosphate kinase (reversible) (No1)
   ADP + dITP + 2.0886e-05 prot_I2GUT2 → ATP + dIDP  (cytoplasm)
   Genes: I2GUT2_TETBL

474. nucleoside diphosphate kinase (No1)
   ATP + dUDP + 1.3323e-07 prot_I2GUT2 → ADP + dUTP  (cytoplasm)
   Genes: I2GUT2_TETBL

475. nucleoside diphosphate kinase (reversible) (No1)
   ADP + dUTP + 2.0886e-05 prot_I2GUT2 → ATP + dUDP  (cytoplasm)
   Genes: I2GUT2_TETBL

Subsystem: Biosynthesis of antibiotics